Target: Fiz1
Organism: Mus musculus (translated from human by orthology)
Evidence: text mining, prediction, high-throughput screens or automatic expansion of pathway diagrams; not curated as such by hand
Identifier: Q9WTJ4
Protein name: Flt3-interacting zinc finger protein 1

Text-mined or predicted regulation:
1. Transcription factors without a cited paper, each regulates transcription of Fiz1: E2f2 [RegNetwork, TRED, DoRothEA confidence D]; Egr1, Ets1, Stat1, Tfap2c [PAZAR, DoRothEA confidence D]; Klf5, Mbd2, Nr2c2, Six5 [ReMap, DoRothEA confidence D]; Yy1 [ENCODE-proximal]